A KEGG organism pathway
Organism: Leptospira interrogans serovar Copenhageni (Prokaryotes > Bacteria > Spirochaetota > Leptospira)
Derived from the reference map by orthology, which does not show that the pathway is active here.

Reactions
- 3-Oxo-OPC8-CoA => OPC6-CoA. OPC6-CoA + Acetyl-CoA <=> CoA + 3-Oxo-OPC8-CoA (R07891, EC 2.3.1.16). Catalysed by acetyl-CoA acyltransferase: erg10 (LIC_11311), LIC_13279.
- 3-Oxo-OPC6-CoA => OPC4-CoA. OPC4-CoA + Acetyl-CoA <=> CoA + 3-Oxo-OPC6-CoA (R07895, EC 2.3.1.16). Catalysed by acetyl-CoA acyltransferase: erg10, LIC_13279.
- 3-Oxo-OPC4-CoA => (+)-7-Isojasmonic acid CoA. (+)-7-Isojasmonic acid CoA + Acetyl-CoA <=> CoA + 3-Oxo-OPC4-CoA (R07899, EC 2.3.1.16). Catalysed by acetyl-CoA acyltransferase: erg10, LIC_13279.

This pathway is alpha-Linolenic acid metabolism - Leptospira interrogans serovar Copenhageni.
KEGG pathway lic00592
Class: Metabolism > Lipid metabolism
